VEGF signaling pathway - Empidonax traillii (willow flycatcher)
KEGG pathway etl04370
Organism: Empidonax traillii (willow flycatcher) (Eukaryotes > Animals > Birds > Passeriformes)
Genes are placed on KEGG's reference pathway by orthology. The organism may not use every step.
Class: Environmental Information Processing > Signal transduction

There is now much evidence that VEGFR-2 is the major mediator of VEGF-driven responses in endothelial cells and it is considered to be a crucial signal transducer in both physiologic and pathologic angiogenesis. The binding of VEGF to VEGFR-2 leads to a cascade of different signaling pathways, resulting in the up-regulation of genes involved in mediating the proliferation and migration of endothelial cells and promoting their survival and vascular permeability. For example, the binding of VEGF to VEGFR-2 leads to dimerization of the receptor, followed by intracellular activation of the PLCgamma;PKC-Raf kinase-MEK-mitogen-activated protein kinase (MAPK) pathway and subsequent initiation of DNA synthesis and cell growth, whereas activation of the phosphatidylinositol 3' -kinase (PI3K)-Akt pathway leads to increased endothelial-cell survival. Activation of PI3K, FAK, and p38 MAPK is implicated in cell migration signaling.

## Interactions and regulation (reference wiring, genes placed by orthology)
- Key: -> activation, -| inhibition, => induced expression, =| repressed expression, --- binding, -+- dissociation, ..> indirect effect, -/- lost interaction, ... state change.
- VEGFA -> KDR
- KDR -> PLCG1 group (PLCG1, PLCG2, 114070992 [PLCG1], 114072166 [PLCG1]); SHC2; PTK2; PXN; CDC42; PIK3CD group (PIK3CD, PIK3CB, PIK3CA, PIK3R1, 114062212 [PIK3R1_2_3], 114069500 [PIK3R1_2_3]); SRC
- PLCG1 group -> PPP3CB group (PPP3CB, PPP3CA, PPP3CC, PPP3R1); 114056465 [PLA2G4]/114056470 [PLA2G4]/114056487 [PLA2G4]; NOS3 via Calcium cation
- PLCG1 group -> PRKCA/PRKCB via Diacylglycerol
- PRKCA/PRKCB -> RAF1
- PRKCA/PRKCB -> SPHK1 (phosphorylation)
- SPHK1 ..> HRAS/KRAS/NRAS
- HRAS/KRAS/NRAS -> RAF1
- RAF1 -> MAP2K1/MAP2K2 (phosphorylation)
- MAP2K1/MAP2K2 -> MAPK1 (phosphorylation)
- MAPK1 -> 114056465 [PLA2G4]/114056470 [PLA2G4]/114056487 [PLA2G4]
- PPP3CB group -> NFATC2 (dephosphorylation)
- NFATC2 => PTGS2
- SRC -> PIK3CD group
- PIK3CD group -> RAC1/RAC2/RAC3; AKT3/AKT1 via Phosphatidylinositol-3,4,5-trisphosphate
- AKT3/AKT1 -> NOS3 (phosphorylation)
- AKT3/AKT1 -| CASP9 (phosphorylation)
- CDC42 -> MAPK11 group (MAPK11, MAPK12, MAPK13, MAPK14)
- MAPK11 group -> MAPKAPK2/MAPKAPK3 (phosphorylation)
- MAPKAPK2/MAPKAPK3 -> HSPB1 (phosphorylation)

## Genes
- PIK3CD (114056876): LOW QUALITY PROTEIN: phosphatidylinositol 4,5-bisphosphate 3-kinase catalytic subunit delta isoform [K00922; EC 2.7.1.153]
- PIK3CB (114057709): phosphatidylinositol 4,5-bisphosphate 3-kinase catalytic subunit beta isoform [K00922; EC 2.7.1.153]
- PIK3CA (114062399): phosphatidylinositol 4,5-bisphosphate 3-kinase catalytic subunit alpha isoform [K00922; EC 2.7.1.153]
- PLCG1 (114058083): 1-phosphatidylinositol 4,5-bisphosphate phosphodiesterase gamma-1 isoform X1 [K01116; EC 3.1.4.11]
- 114070992: 1-phosphatidylinositol 4,5-bisphosphate phosphodiesterase gamma-1-like [K01116; EC 3.1.4.11]
- 114072166: 1-phosphatidylinositol 4,5-bisphosphate phosphodiesterase gamma-1-like [K01116; EC 3.1.4.11]
- PIK3R1 (114056772): phosphatidylinositol 3-kinase regulatory subunit alpha isoform X1 [K02649]
- 114062212: phosphatidylinositol 3-kinase regulatory subunit gamma isoform X1 [K02649]
- 114069500: phosphatidylinositol 3-kinase regulatory subunit beta-like [K02649]
- PRKCA (114060678): protein kinase C alpha type isoform X1 [K02677; EC 2.7.11.13]
- HRAS (114064818): GTPase HRas [K02833]
- PPP3CB (114058124): serine/threonine-protein phosphatase 2B catalytic subunit [K04348; EC 3.1.3.16]
- PPP3CA (114062705): serine/threonine-protein phosphatase 2B catalytic subunit [K04348; EC 3.1.3.16]
- PPP3CC (114070077): serine/threonine-protein phosphatase 2B catalytic subunit [K04348; EC 3.1.3.16]
- RAF1 (114059216): RAF proto-oncogene serine/threonine-protein kinase isoform X1 [K04366; EC 2.7.11.1]
- MAP2K1 (114055284): dual specificity mitogen-activated protein kinase kinase 1 [K04368; EC 2.7.12.2]
- MAP2K2 (114068839): dual specificity mitogen-activated protein kinase kinase 2 [K04369; EC 2.7.12.2]
- MAPK1 (114061800): mitogen-activated protein kinase 1 [K04371; EC 2.7.11.24]
- RAC1 (114065927): ras-related C3 botulinum toxin substrate 1 isoform X1 [K04392]
- CDC42 (114066848): cell division control protein 42 homolog isoform X1 [K04393]
- CASP9 (114068717): caspase-9 [K04399; EC 3.4.22.62]
- MAPK11 (114062949): p38 MAP kinase [K04441; EC 2.7.11.24]
- MAPK12 (114062955): p38 MAP kinase [K04441; EC 2.7.11.24]
- MAPK13 (114065754): p38 MAP kinase [K04441; EC 2.7.11.24]
- MAPK14 (114065755): p38 MAP kinase [K04441; EC 2.7.11.24]
- MAPKAPK2 (114063132): mitogen-activated protein kinase-activated protein kinase 2 [K04443; EC 2.7.11.1]
- MAPKAPK3 (114058782): mitogen-activated protein kinase-activated protein kinase 3 [K04444; EC 2.7.11.1]
- HSPB1 (114056681): heat shock protein beta-1 [K04455]
- AKT3 (114059171): RAC-gamma serine/threonine-protein kinase [K04456; EC 2.7.11.1]
- AKT1 (114066717): RAC-alpha serine/threonine-protein kinase isoform X1 [K04456; EC 2.7.11.1]
- SPHK1 (114058567): sphingosine kinase [K04718; EC 2.7.1.91]
- KDR (114058319): kinase insert domain protein receptor [K05098; EC 2.7.10.1]
- VEGFA (114059331): vascular endothelial growth factor A [K05448]
- SRC (114058090): proto-oncogene tyrosine-protein kinase Src isoform X1 [K05704; EC 2.7.10.2]
- PTK2 (114061597): focal adhesion kinase 1 isoform X1 [K05725; EC 2.7.10.2]
- PXN (114056612): paxillin [K05760]
- PLCG2 (114066562): LOW QUALITY PROTEIN: 1-phosphatidylinositol 4,5-bisphosphate phosphodiesterase gamma-2 [K05859; EC 3.1.4.11]
- PPP3R1 (114054864): serine/threonine-protein phosphatase 2B regulatory subunit [K06268]
- KRAS (114068618): GTPase KRas isoform X1 [K07827]
- NRAS (114064402): GTPase NRas [K07828]
- RAC2 (114055413): ras-related C3 botulinum toxin substrate 2 [K07860]
- RAC3 (114060329): ras-related C3 botulinum toxin substrate 3 isoform X1 [K07861]
- PTGS2 (114066906): prostaglandin-endoperoxide synthase 2 [K11987; EC 1.14.99.1]
- NOS3 (114068013): nitric oxide synthase, endothelial [K13242; EC 1.14.13.39]
- 114056465: cytosolic phospholipase A2 epsilon-like [K16342; EC 3.1.1.4]
- 114056470: cytosolic phospholipase A2 epsilon-like [K16342; EC 3.1.1.4]
- 114056487: cytosolic phospholipase A2 beta-like isoform X1 [K16342; EC 3.1.1.4]
- NFATC2 (114056243): nuclear factor of activated T-cells, cytoplasmic 2 [K17332]
- SHC2 (114066416): SHC-transforming protein 2 isoform X1 [K17447]
- PRKCB (114064309): classical protein kinase C beta type [K19662; EC 2.7.11.13]
